MapMan bin: Lipid metabolism > fatty acid biosynthesis > citrate shuttle > ATP-dependent citrate lyase heterodimer > alpha chain
Species: Eragrostis curvula
Database: MapMan bin assignment (PLAZA 5.0)
Identifier: 5.1.1.2.1
Parent bin: Lipid metabolism > fatty acid biosynthesis > citrate shuttle > ATP-dependent citrate lyase heterodimer

Genes assigned to this bin (3):
- EJB05_25802
- EJB05_25728
- EJB05_01040
